(S)-3-hydroxy-3-methylglutaryl-CoA degradation in Nicotiana sylvestris

Class: Metabolic intermediate metabolism. Proteins placed by automatic annotation (unreviewed entries).

Sub-pathway: acetoacetate from (S)-3-hydroxy-3-methylglutaryl-CoA
Step 1 of 1: hydroxymethylglutaryl-CoA lyase (EC 4.1.3.4). Genes: LOC104212704 (A0A1U7V1T6), LOC104215748 (A0A1U7VC34)
  (3S)-3-hydroxy-3-methylglutaryl-CoA = acetoacetate + acetyl-CoA [RHEA:24404]
